A KEGG organism pathway
Organism: Methanocaldococcus sp. FS406-22 (Prokaryotes > Archaea > Methanobacteriota > Methanocaldococcus)
The steps and any description are KEGG's general ones. This genome's genes are matched to them by orthology.
Only part of this genome's gene assignments is listed here.

Reaction sequence 1 (genes listed for only part of it):
1) Acetyl-CoA => Pyruvate. 2 Reduced ferredoxin + Acetyl-CoA + CO2 + 2 H+ <=> 2 Oxidized ferredoxin + Pyruvate + CoA (R01196, EC 1.2.7.1, 1.2.7.11). Catalysed by pyruvate ferredoxin oxidoreductase alpha subunit: MFS40622_0476; pyruvate ferredoxin oxidoreductase beta subunit: MFS40622_0477; pyruvate ferredoxin oxidoreductase delta subunit: MFS40622_0475; pyruvate ferredoxin oxidoreductase gamma subunit: MFS40622_0474; 2-oxoglutarate/2-oxoacid ferredoxin oxidoreductase subunit beta: MFS40622_0307.
2) Pyruvate => Oxaloacetate. Reaction R00344.
3) Oxaloacetate => (S)-Malate. (S)-Malate + NAD+ <=> Oxaloacetate + NADH + H+ (R00342, EC 1.1.1.37). Catalysed by malate dehydrogenase: MFS40622_1761.
4) (S)-Malate <=> Fumarate. (S)-Malate <=> Fumarate + H2O (R01082, EC 4.2.1.2). Catalysed by fumarate hydratase subunit alpha: MFS40622_0353.
5) Fumarate <=> Succinate. Reaction R10660.
6) Succinate => Succinyl-CoA. Reaction R00405.
7) Succinyl-CoA => 2-Oxoglutarate. 2 Reduced ferredoxin + Succinyl-CoA + CO2 + 2 H+ <=> 2 Oxidized ferredoxin + 2-Oxoglutarate + CoA (R01197, EC 1.2.7.11, 1.2.7.3). Catalysed by 2-oxoglutarate/2-oxoacid ferredoxin oxidoreductase subunit beta: MFS40622_0307.

Further reactions:
Pyruvate => Phosphoenolpyruvate. ATP + Pyruvate + H2O <=> AMP + Phosphoenolpyruvate + Orthophosphate (R00199, EC 2.7.9.2). Catalysed by pyruvate, water dikinase: MFS40622_0312.
CO2 => CO. CO + H2O + 2 Oxidized ferredoxin <=> CO2 + 2 Reduced ferredoxin + 2 H+ (R07157, EC 1.2.7.4). Catalysed by anaerobic carbon-monoxide dehydrogenase iron sulfur subunit: MFS40622_0478, MFS40622_0479; anaerobic carbon-monoxide dehydrogenase catalytic subunit: MFS40622_1444.
CO + 5-Methyltetrahydrofolate => Acetyl-CoA + Tetrahydrofolate. Tetrahydrofolate + Acetyl-CoA <=> 5-Methyltetrahydrofolate + CoA + CO (R10243, EC 2.1.1.258, 2.3.1.169). Catalysed by acetyl-CoA decarbonylase/synthase, CODH/ACS complex subunit delta: MFS40622_0986; acetyl-CoA decarbonylase/synthase, CODH/ACS complex subunit gamma: MFS40622_0985.

Name of this pathway: Carbon fixation pathways in prokaryotes - Methanocaldococcus sp. FS406-22
KEGG pathway mfs00720
Class: Metabolism > Energy metabolism

Carbon fixation is an important pathway for autotrophs living in various environments. Plants and cyanobacteria fix CO2 as organic compounds using solar energy mainly by the reductive pentose phosphate cycle (also called Calvin cycle, Calvin-Benson cycle, or Calvin-Benson-Bassham cycle). There are, at least, five additional carbon fixation pathways known to exist in autotrophic bacteria and archaea, which differ in reducing compounds, energy source, and oxygen sensitivity of enzymes. (i) The reductive citric acid cycle (Arnon-Buchanan cycle) is found in microaerophiles and anaerobes, such as green sulfur bacteria. In one complete turn of this cycle, four molecules of CO2 are fixed by the enzymes that are sensitive to oxygen, resulting in the production of one molecule of oxaloacetate, which is itself an intermediate of the cycle. (ii) The reductive acetyl-CoA pathway (Wood-Ljungdahl pathway) is found in strictly anaerobic bacteria and archaea (Proteobacteria, Planctomycetes, Spirochaetes, and Euryarchaeota), some of which are methane-forming. A bifunctional enzyme, carbon monoxide dehydrogenase/acetyl-CoA synthase, catalyzes the reactions from CO2 to CO and from CO2 to a methyl group, and then to generate acetyl-CoA. (iii) The 3-hydroxypropionate bicycle is found in some green non-sulphur bacteria of the family Chloroflexaceae. In one complete turn of this bicycle, three molecules of bicarbonate are converted into one molecule of pyruvate. In addition, this bicycle provides the secondary benefit of useful intermediates for biosynthesis: acetyl-CoA, glyoxylate, and succinyl-CoA. (iv) The hydroxypropionate-hydroxybutyrate cycle is found in aerobic Crenarchaeota, Acidianus, Metallosphaera, and Sulfolobales. Some of the intermediates and the carboxylation reactions are the same as in the 3-hydroxypropionate bicycle. One complete turn of this cycle generates two molecules of acetyl-CoA, one of which is reutilized in the the cycle and the other is removed for cell material biosynthesis. (v) The dicarboxylate-hydroxybutyrate cycle was named after its intermediates: succinate (a kind of dicarboxylate) and hydroxybutyrate. This cycle has been found only in Ignicoccus hospitals, a strictly anaerobic hyperthermophilic archaea. Recent genome study suggests that this cycle may exist in Desulfurococcales (to which Ignicoccus belongs) and Thermoproteales (a taxon close to the origin of archaea). The first half of the cycle, from acetyl-CoA to succinate-CoA, corresponds to the reductive citric acid cycle and the latter half of the cycle, from succinate-CoA to two molecules of acetyl-CoA, corresponds to the hydroxypropionate-hydroxybutyrate cycle.

Modules complete in this genome:
Incomplete reductive citrate cycle, acetyl-CoA => oxoglutarate (M00620)
